Organism: Tinamus guttatus. Proteins placed by automatic annotation (unreviewed entries).

Member: N-acylneuraminate cytidylyltransferase (EC 2.7.7.43). Genes: N309_05970 (A0A099ZXB5)
  an N-acylneuraminate + CTP = a CMP-N-acyl-beta-neuraminate + diphosphate [RHEA:11344]

Pathway: N-acetylneuraminate metabolism (amino-sugar metabolism) in Tinamus guttatus.
